EMBL GEMs Thioalkalivibrio nitratireducens DSM 14787: Glycine, serine, alanine, and threonine metabolism
Organism: Thioalkalivibrio nitratireducens DSM 14787
3 reactions and 2 genes.
The model file names no subsystems; reactions are grouped by the subsystem or pathway that their identifiers have in BiGG, VMH, KEGG or MetaCyc, so a group may be only a fragment of its pathway.

1. HSDx, EC 1.1.1.3
   L-Homoserine + Nicotinamide adenine dinucleotide <-> L-Aspartate 4-semialdehyde + H+ + Nicotinamide adenine dinucleotide - reduced  (cytosol)
   Genes: WP_015259697.1

2. L-allo-Threonine Aldolase (THRA2i), EC 4.1.2.5
   L-Allo-threonine -> Acetaldehyde + Glycine  (cytosol)
   Genes: WP_015259625.1

3. Threonine aldolase (THRAi), EC 4.1.2.5
   L-Threonine -> Acetaldehyde + Glycine  (cytosol)
   Genes: WP_015259625.1

Genes: WP_015259697.1, WP_015259625.1